Ubiquinone biosynthesis in Marivita geojedonensis

Class: Cofactor biosynthesis. Proteins placed by automatic annotation (unreviewed entries).

Member: 4-hydroxybenzoate polyprenyltransferase (EC 2.5.1.39). Genes: ubiA (MGEO_09610, A0A1X4NL41)
  all-trans-octaprenyl diphosphate + 4-hydroxybenzoate = 4-hydroxy-3-(all-trans-octaprenyl)benzoate + diphosphate [RHEA:27782]
Member: 2-methoxy-6-polyprenyl-1,4-benzoquinol methylase (EC 2.1.1.201); demethylmenaquinone methyltransferase (EC 2.1.1.163). Genes: ubiE (MGEO_17390, A0A1X4NG72)
  a 2-methoxy-6-(all-trans-polyprenyl)benzene-1,4-diol + S-adenosyl-L-methionine = a 5-methoxy-2-methyl-3-(all-trans-polyprenyl)benzene-1,4-diol + S-adenosyl-L-homocysteine + H(+) [RHEA:28286]
  a 2-demethylmenaquinol + S-adenosyl-L-methionine = a menaquinol + S-adenosyl-L-homocysteine + H(+) [RHEA:42640]
Member: 3-demethylubiquinol 3-O-methyltransferase (EC 2.1.1.64); 2-polyprenyl-6-hydroxyphenol methylase (EC 2.1.1.222). Genes: ubiG (MGEO_12590, A0A1X4NJS6)
  a 3-demethylubiquinol + S-adenosyl-L-methionine = a ubiquinol + S-adenosyl-L-homocysteine + H(+) [RHEA:44380]
  a 3-(all-trans-polyprenyl)benzene-1,2-diol + S-adenosyl-L-methionine = a 2-methoxy-6-(all-trans-polyprenyl)phenol + S-adenosyl-L-homocysteine + H(+) [RHEA:31411]
Other members. Genes: MGEO_17385 (A0A1X4NG77), ubiV (MGEO_13075, A0A1X4NJ76), ubiU (MGEO_13070, A0A1X4NJJ6), MGEO_07260 (A0A1X4NMN6), MGEO_04095 (A0A1X4NPU7)
